Viral life cycle - HIV-1 - Shewanella spartinae
KEGG pathway sspa03250
Organism: Shewanella spartinae (Prokaryotes > Bacteria > other Gammaproteobacteria > Shewanella)
Projected from a reference pathway through KEGG orthologs, so not all of it need apply to this organism.
Class: Genetic Information Processing > Information processing in viruses

[Genes]
  K0I31_04210: peptidylprolyl isomerase [K03767; EC 5.2.1.8]
  K0I31_15035: peptidyl-prolyl cis-trans isomerase [K03767; EC 5.2.1.8]
